MapMan bin: Protein modification > glycosylation > N-linked glycosylation > dolichol-phosphate-glucose synthase (ALG5)
Species: Tarenaya hassleriana
Database: MapMan bin assignment (PLAZA 5.0)
Identifier: 18.1.1.3
Parent bin: Protein modification > glycosylation > N-linked glycosylation

Genes assigned to this bin (1):
- THA.LOC104824275
